Regulon: Lus10035373.g targets
Species: Linum usitatissimum
Database: PlantRegMap
Method: promoter motif matches that lie in conserved elements or pass the FunTFBS conservation filter

Targets with a functional binding site (FunTFBS) (16):
Lus10002330.g, Lus10004405.g, Lus10005266.g, Lus10009403.g, Lus10010120.g, Lus10015534.g, Lus10019651.g, Lus10020008.g, Lus10023532.g, Lus10023536.g, Lus10026280.g, Lus10031787.g, Lus10031977.g, Lus10035241.g, Lus10042284.g, Lus10042393.g
